S-adenosyl-L-methionine biosynthesis in Coniochaeta pulveracea

Class: Amino-acid biosynthesis. Proteins placed by automatic annotation (unreviewed entries).

Sub-pathway: S-adenosyl-L-methionine from L-methionine
Step 1 of 1: methionine adenosyltransferase (EC 2.5.1.6). Genes: SAM2 (DL546_001894, A0A420Y2J9)
  L-methionine + ATP + H2O = S-adenosyl-L-methionine + phosphate + diphosphate [RHEA:21080]

Not placed at a step:
Other members. Genes: DL546_000417 (A0A420XWE4)
